Path2Models BMID000000140783: Biosynthesis of vancomycin group antibiotics
Organism: Cupriavidus taiwanensis LMG 19424
1 reaction and 4 genes.
The model assigns no subsystems; reactions are grouped by the KEGG pathway of their KEGG reaction, so a group may be only a fragment of its pathway. Arrows are two-way because the pipeline did not curate directions.

1. dTDPglucose 4,6-hydro-lyase, EC 4.2.1.46
   H2O + dTDP-4-dehydro-6-deoxy-alpha-D-glucose <-> dTDP-alpha-D-glucose  (intracellular)
   Genes: RALTA_RS02845 or rfbB or MetaCyc_GJNE_579_MONOMER or MetaCyc_GJNE_2384_MONOMER